RNA processing > RNA homeostasis > Exon Junction complex (EJC) > peripheral components > component ACINUS
Beta vulgaris subsp. vulgaris, MapMan bin assignment (MapMan store resource 534)

Identifier: 16.4.5.2.4
Parent bin: RNA processing > RNA homeostasis > Exon Junction complex (EJC) > peripheral components

Genes assigned to this bin (1):
- bv6_135590_xnqy
